A KEGG organism pathway
Organism: Thermotoga petrophila RKU-10 (Prokaryotes > Bacteria > Thermotogota > Thermotoga)
Projected from a reference pathway through KEGG orthologs, so not all of it need apply to this organism.

Reactions
* Primary alcohol <=> Aldehyde. Primary alcohol + NAD+ <=> Aldehyde + NADH + H+ (R00623, EC 1.1.1.1). Catalysed by alcohol dehydrogenase: Tnap_0741.
* Oxidized rubredoxin => Reduced rubredoxin. 2 Reduced rubredoxin + NAD+ + H+ <=> 2 Oxidized rubredoxin + NADH (R02000, EC 1.18.1.4). Catalysed by rubredoxin---NAD(P)+ reductase: Tnap_0552.
* Reduced rubredoxin <=> Oxidized rubredoxin. 2 Reduced rubredoxin + NADP+ + H+ <=> 2 Oxidized rubredoxin + NADPH (R02002, EC 1.18.1.4). Catalysed by rubredoxin---NAD(P)+ reductase: Tnap_0552.

Compounds on the reference map, across all species
CoA; Acetyl-CoA; Aldehyde; Butanoyl-CoA; Palmitoyl-CoA; Fatty acid; Primary alcohol; Acyl-carrier protein; Hexadecanoic acid; Acetoacetyl-CoA; Reduced rubredoxin; Oxidized rubredoxin; Glutarate; Hexadecanal; Glutaryl-CoA; Long-chain fatty acid; 1-Hexadecanol; Crotonoyl-CoA; (S)-3-Hydroxybutanoyl-CoA; Alkane; Lauroyl-CoA; Octanoyl-CoA; Tetradecanoyl-CoA; L-Palmitoylcarnitine; 2-trans-Dodecenoyl-CoA; omega-Hydroxy fatty acid; (R)-3-Hydroxybutanoyl-CoA; alpha-Hydroxy fatty acid; (S)-3-Hydroxyhexadecanoyl-CoA; 3-Oxopalmitoyl-CoA; (S)-3-Hydroxytetradecanoyl-CoA; 3-Oxotetradecanoyl-CoA; (S)-3-Hydroxydodecanoyl-CoA; 3-Oxododecanoyl-CoA; (S)-Hydroxydecanoyl-CoA; 3-Oxodecanoyl-CoA; (S)-3-Hydroxyoctanoyl-CoA; 3-Oxooctanoyl-CoA; (S)-Hydroxyhexanoyl-CoA; 3-Oxohexanoyl-CoA; Hexanoyl-CoA; trans-Hex-2-enoyl-CoA; trans-Hexadec-2-enoyl-CoA; trans-Tetradec-2-enoyl-CoA; Decanoyl-CoA; trans-Dec-2-enoyl-CoA; trans-Oct-2-enoyl-CoA; trans,cis-Lauro-2,6-dienoyl-CoA; cis,cis-3,6-Dodecadienoyl-CoA; Long-chain acyl-[acyl-carrier protein]

Name of this pathway: Fatty acid degradation - Thermotoga petrophila RKU-10
KEGG pathway tnp00071
Class: Metabolism > Lipid metabolism

Related pathways
* Citrate cycle (TCA cycle); Fatty acid biosynthesis; Glycerolipid metabolism; Glyoxylate and dicarboxylate metabolism; Butanoate metabolism
